MapMan bin: Protein translocation > chloroplast > inner envelope TIC translocation system > AAA-ATPase motor complex > regulatory component YCF2
Species: Acer truncatum
Database: MapMan bin assignment (PLAZA 5.0)
Identifier: 23.1.3.4.2
Parent bin: Protein translocation > chloroplast > inner envelope TIC translocation system > AAA-ATPase motor complex

Genes assigned to this bin (2):
- Atru.chr9.779
- Atru.chr8.681
